Organism: Citrus clementina
Source: MapMan bin assignment (PLAZA 5.0)

Genes assigned to this bin (1):
- LOC18037257 (VHS domain-containing protein At3g16270)

MapMan bin: Vesicle trafficking > post-Golgi trafficking > clathrin coated vesicle (CCV) machinery > CCV accessory factor activities > regulatory protein (MTV1)
Identifier: 22.3.1.8.3
Parent bin: Vesicle trafficking > post-Golgi trafficking > clathrin coated vesicle (CCV) machinery > CCV accessory factor activities
